Pathway: Sulfur relay system - Klebsiella aerogenes KCTC 2190
KEGG pathway eae04122
Organism: Klebsiella aerogenes KCTC 2190 (Prokaryotes > Bacteria > Enterobacteria > Klebsiella)
The steps and any description are KEGG's general ones. This genome's genes are matched to them by orthology.
Class: Genetic Information Processing > Folding, sorting and degradation

## Interactions and regulation (reference wiring, genes placed by orthology)
  Key: -> activation, -| inhibition, => induced expression, =| repressed expression, --- binding, -+- dissociation, ..> indirect effect, -/- lost interaction, ... state change.
  EAE_00785 [iscS] -> sseA
  EAE_00785 [iscS] -> EAE_05565 [tusA]
  EAE_05565 [tusA] -> EAE_05010 [tusD]
  EAE_05010 [tusD] -> EAE_05005 [tusC]; EAE_15440 [tusE]
  EAE_15440 [tusE] -> mnmA (binding/association)
  EAE_14510 [moaD] --- EAE_14730 [moeB]
  EAE_14510 [moaD] -> moaE
  EAE_21640 [ynjE] is linked to EAE_00785 [iscS] (relation type not given)
  EAE_00785 [iscS] -> EAE_14730 [moeB]
  EAE_05000 [tusB] -> EAE_05005 [tusC]
  EAE_00785 [iscS] -> EAE_12585 [thiI]
  EAE_12585 [thiI] --- EAE_08170 [thiF]
  EAE_08165 [thiS] -> EAE_08170 [thiF]

## Genes
  EAE_00785: cysteine desulfurase [K04487; EC 2.8.1.7]
  sseA (EAE_00740): 3-mercaptopyruvate sulfurtransferase [K01011; EC 2.8.1.1, 2.8.1.2]
  EAE_05565: sulfur transfer protein SirA [K04085; EC 2.8.1.-]
  EAE_05000: sulfur transfer complex subunit TusB [K07237]
  EAE_05005: sulfur relay protein TusC [K07236]
  EAE_05010: sulfur transfer complex subunit TusD [K07235; EC 2.8.1.-]
  EAE_15440: sulfur transfer protein TusE [K11179; EC 2.8.1.-]
  mnmA (EAE_16575): tRNA-specific 2-thiouridylase MnmA [K00566; EC 2.8.1.13]
  moaE (EAE_14515): molybdopterin guanine dinucleotide biosynthesis protein MoaE [K03635; EC 2.8.1.12]
  moaA (EAE_14495): molybdenum cofactor biosynthesis protein A [K03639; EC 4.1.99.22]
  EAE_14510: molybdopterin converting factor, subunit 1 [K03636]
  EAE_21640: hypothetical protein [K21028; EC 2.8.1.11]
  EAE_14730: molybdopterin biosynthesis protein MoeB [K21029; EC 2.7.7.80]
  EAE_14505: molybdenum cofactor biosynthesis protein C [K03637; EC 4.6.1.17]
  mogA (EAE_10715): molybdenum cofactor biosynthesis protein MogA [K03831; EC 2.7.7.75]
  EAE_14500: molybdenum cofactor biosynthesis protein B [K03638; EC 2.7.7.75]
  EAE_12585: tRNA s(4)U8 sulfurtransferase [K03151; EC 2.8.1.4]
  EAE_08165: thiamine biosynthesis protein ThiS [K03154]
  EAE_08170: thiazole biosynthesis adenylyltransferase ThiF [K03148; EC 2.7.7.73]
